Nicotinate and nicotinamide metabolism - Ruminiclostridium papyrosolvens
KEGG pathway rpay00760
Organism: Ruminiclostridium papyrosolvens (Prokaryotes > Bacteria > Clostridia > Ruminiclostridium)
Derived from the reference map by orthology, which does not show that the pathway is active here.
Class: Metabolism > Metabolism of cofactors and vitamins

NAD biosynthesis, aspartate => quinolinate => NAD (module M00115, complete in this genome)
Step 1: L-Aspartate => Iminoaspartate. L-Aspartate + Oxygen <=> Iminoaspartate + Hydrogen peroxide (R00481, EC 1.4.3.16). Catalysed by L-aspartate oxidase: nadB (P0092_21955).
Step 2: Iminoaspartate => Quinolinate. Quinolinate + 2 H2O + Orthophosphate <=> Iminoaspartate + Glycerone phosphate (R04292, EC 2.5.1.72). Catalysed by quinolinate synthase: nadA (P0092_21960).
Step 3: Quinolinate => Nicotinate D-ribonucleotide. Nicotinate D-ribonucleotide + Diphosphate + CO2 <=> Quinolinate + 5-Phospho-alpha-D-ribose 1-diphosphate (R03348, EC 2.4.2.19). Catalysed by nicotinate-nucleotide pyrophosphorylase (carboxylating): nadC (P0092_21950).
Step 4: Nicotinate D-ribonucleotide <=> Deamino-NAD+. ATP + Nicotinate D-ribonucleotide <=> Diphosphate + Deamino-NAD+ (R03005, EC 2.7.7.18). Catalysed by nicotinate-nucleotide adenylyltransferase: nadD (P0092_06230).
Step 5: Deamino-NAD+ => NAD+. ATP + Deamino-NAD+ + L-Glutamine + H2O <=> AMP + Diphosphate + NAD+ + L-Glutamate (R00257, EC 6.3.5.1). Catalysed by NAD+ synthase (glutamine-hydrolysing): P0092_16480.

Further reactions
Nicotinate D-ribonucleotide <=> Nicotinate. Nicotinate D-ribonucleotide + Diphosphate + ADP + Orthophosphate <=> Nicotinate + 5-Phospho-alpha-D-ribose 1-diphosphate + ATP + H2O + H+ (R01724, EC 6.3.4.21). Catalysed by nicotinate phosphoribosyltransferase: P0092_03035, P0092_20010.
Nicotinate D-ribonucleotide => Nicotinate D-ribonucleoside. Nicotinate D-ribonucleotide + H2O <=> Nicotinate D-ribonucleoside + Orthophosphate (R03346, EC 3.1.3.5). Catalysed by 5'-nucleotidase / UDP-sugar diphosphatase: P0092_04075, P0092_05335, P0092_16590.
Nicotinate D-ribonucleoside <=> Nicotinate. Nicotinate D-ribonucleoside + Orthophosphate <=> Nicotinate + alpha-D-Ribose 1-phosphate + H+ (R02295, EC 2.4.2.1). Catalysed by purine-nucleoside phosphorylase: deoD (P0092_21320).
Deamino-NAD+ => Nicotinate D-ribonucleotide. Deamino-NAD+ + H2O <=> AMP + Nicotinate D-ribonucleotide (R03004, EC 3.6.1.22, 3.6.1.9). Catalysed by NAD+ diphosphatase: nudC (P0092_19905); nucleoside triphosphate diphosphatase: mazG (P0092_20425).
NAD+ => Nicotinamide D-ribonucleotide. NAD+ + H2O <=> AMP + Nicotinamide D-ribonucleotide (R00103, EC 3.6.1.22, 3.6.1.9). Catalysed by NAD+ diphosphatase: nudC; nucleoside triphosphate diphosphatase: mazG.
Nicotinamide D-ribonucleotide <=> NAD+. ATP + Nicotinamide D-ribonucleotide <=> Diphosphate + NAD+ (R00137, EC 2.7.7.18). Catalysed by nicotinate-nucleotide adenylyltransferase: nadD.
NAD+ => NADP+. ATP + NAD+ <=> ADP + NADP+ (R00104, EC 2.7.1.23). Catalysed by NAD+ kinase: P0092_12940.
NAD+ => Nicotinamide. NAD+ + Histone N6-acetyl-L-lysine + H2O <=> Nicotinamide + Histone-L-lysine + O-Acetyl-ADP-ribose + H+ (R10633, EC 2.3.1.286). Catalysed by NAD-dependent protein deacetylase/lipoamidase: P0092_12710.
NAD+ => Nicotinamide. NAD+ + Protein N6-acetyl-L-lysine + H2O <=> Nicotinamide + Protein lysine + O-Acetyl-ADP-ribose + H+ (R10634, EC 2.3.1.286). Catalysed by NAD-dependent protein deacetylase/lipoamidase: P0092_12710.
Nicotinamide D-ribonucleotide => Nicotinamide-beta-riboside. Nicotinamide D-ribonucleotide + H2O <=> Nicotinamide-beta-riboside + Orthophosphate (R02323, EC 3.1.3.5). Catalysed by 5'-nucleotidase / UDP-sugar diphosphatase: P0092_04075, P0092_05335, P0092_16590.
Nicotinamide-beta-riboside <=> Nicotinamide. Nicotinamide-beta-riboside + Orthophosphate <=> Nicotinamide + alpha-D-Ribose 1-phosphate (R02294, EC 2.4.2.1). Catalysed by purine-nucleoside phosphorylase: deoD.

Compounds on the reference map, across all species
NAD+; NADP+; Pyruvate; Succinate; L-Aspartate; Glycerone phosphate; Fumarate; Nicotinamide; Propanoate; Succinate semialdehyde; Nicotinate; 4-Aminobutanoate; Nicotinamide D-ribonucleotide; Nicotine; Deamino-NAD+; 2,3-Dimethylmaleate; 6-Hydroxynicotinate; (S)-6-Hydroxynicotine; 2,5-Dihydroxypyridine; Nicotinate D-ribonucleotide; 6-Hydroxypseudooxynicotine; Maleic acid; Maleamate; Methylitaconate; 1-Methylnicotinamide; 2-Methyleneglutarate; (R)-6-Hydroxynicotine; 2,6-Dihydroxypyridine; Nicotinamide-beta-riboside; 2,3,6-Trihydroxypyridine; (2R,3S)-2,3-Dimethylmalate; Quinolinate; 6-Oxo-1,4,5,6-tetrahydronicotinate; Nicotinurate; Iminoaspartate; Nicotinate D-ribonucleoside; N1-Methyl-2-pyridone-5-carboxamide; N1-Methyl-4-pyridone-5-carboxamide; 1-Methylpyrrolinium; 2,6-Dihydroxynicotinate; 2,6-Dihydroxypseudooxynicotine; 4-Methylaminobutyrate; 2,6-Dihydroxy-N-methylmyosmine; Blue pigment; 2-Formylglutarate; (R)-Nicotine; (S)-2-(Hydroxymethyl)glutarate; N-Formylmaleamic acid; 4-Oxo-1-(3-pyridyl)-1-butanone; 3-Succinoylpyridine; 6-Hydroxy-3-succinoylpyridine; Pseudooxynicotine; 3,3'-Bipyridine-2,2',5,5',6,6'-hexol; N-Methylmyosmine; 5-(6-Hydroxypyridin-3-yl)-1-methyl-3,4-dihydro-2H-pyrrol-1-ium

Modules complete in this genome
NAD biosynthesis, aspartate => quinolinate => NAD (M00115)

Related pathways
Citrate cycle (TCA cycle); Alanine, aspartate and glutamate metabolism; Tryptophan metabolism; Pyruvate metabolism; C5-Branched dibasic acid metabolism
